L-histidine biosynthesis in Labedella endophytica

Class: Amino-acid biosynthesis. Proteins placed by automatic annotation (unreviewed entries).

Sub-pathway: L-histidine from 5-phospho-alpha-D-ribose 1-diphosphate
Step 1 of 9: ATP phosphoribosyltransferase (EC 2.4.2.17). Genes: hisG (ELQ94_03840, A0A3S0X6V7)
  1-(5-phospho-beta-D-ribosyl)-ATP + diphosphate = 5-phospho-alpha-D-ribose 1-diphosphate + ATP [RHEA:18473]
Step 2 of 9: phosphoribosyl-ATP diphosphatase (EC 3.6.1.31). Genes: hisE (ELQ94_03845, A0A433JQV5)
  1-(5-phospho-beta-D-ribosyl)-ATP + H2O = 1-(5-phospho-beta-D-ribosyl)-5'-AMP + diphosphate + H(+) [RHEA:22828]
Step 3 of 9: phosphoribosyl-AMP cyclohydrolase (EC 3.5.4.19); phosphoribosyl-ATP diphosphatase (EC 3.6.1.31). Genes: hisI (ELQ94_03830, A0A3S0XAE5)
  1-(5-phospho-beta-D-ribosyl)-5'-AMP + H2O = 1-(5-phospho-beta-D-ribosyl)-5-[(5-phospho-beta-D-ribosylamino)methylideneamino]imidazole-4-carboxamide [RHEA:20049]
  1-(5-phospho-beta-D-ribosyl)-ATP + H2O = 1-(5-phospho-beta-D-ribosyl)-5'-AMP + diphosphate + H(+) [RHEA:22828]
Step 4 of 9: 1-(5-phosphoribosyl)-5-[(5-phosphoribosylamino)methylideneamino]imidazole-4-carboxamide isomerase (EC 5.3.1.16). Genes: priA (ELQ94_05905, A0A433JS92)
  1-(5-phospho-beta-D-ribosyl)-5-[(5-phospho-beta-D-ribosylamino)methylideneamino]imidazole-4-carboxamide = 5-[(5-phospho-1-deoxy-D-ribulos-1-ylimino)methylamino]-1-(5-phospho-beta-D-ribosyl)imidazole-4-carboxamide [RHEA:15469]
Step 5 of 9: imidazole glycerol-phosphate synthase (EC 4.3.2.10). Genes: hisF (ELQ94_03835, A0A433JR07)
  5-[(5-phospho-1-deoxy-D-ribulos-1-ylimino)methylamino]-1-(5-phospho-beta-D-ribosyl)imidazole-4-carboxamide + L-glutamine = D-erythro-1-(imidazol-4-yl)glycerol 3-phosphate + 5-amino-1-(5-phospho-beta-D-ribosyl)imidazole-4-carboxamide + L-glutamate + H(+) [RHEA:24793]
Step 5 of 9: imidazole glycerol-phosphate synthase (EC 4.3.2.10); glutaminase (EC 3.5.1.2). Genes: hisH (ELQ94_05910, A0A3S0XAY1)
  5-[(5-phospho-1-deoxy-D-ribulos-1-ylimino)methylamino]-1-(5-phospho-beta-D-ribosyl)imidazole-4-carboxamide + L-glutamine = D-erythro-1-(imidazol-4-yl)glycerol 3-phosphate + 5-amino-1-(5-phospho-beta-D-ribosyl)imidazole-4-carboxamide + L-glutamate + H(+) [RHEA:24793]
  L-glutamine + H2O = L-glutamate + NH4(+) [RHEA:15889]
Step 6 of 9: imidazoleglycerol-phosphate dehydratase (EC 4.2.1.19). Genes: hisB (ELQ94_05915, A0A433JRR8)
  D-erythro-1-(imidazol-4-yl)glycerol 3-phosphate = 3-(imidazol-4-yl)-2-oxopropyl phosphate + H2O [RHEA:11040]
Step 7 of 9: histidinol-phosphate transaminase (EC 2.6.1.9). Genes: hisC (ELQ94_05920, A0A433JRT2)
  L-histidinol phosphate + 2-oxoglutarate = 3-(imidazol-4-yl)-2-oxopropyl phosphate + L-glutamate [RHEA:23744]
Step 9 of 9: histidinol dehydrogenase (EC 1.1.1.23). Genes: hisD (ELQ94_16340, A0A433JNJ2)
  L-histidinol + 2 NAD(+) + H2O = L-histidine + 2 NADH + 3 H(+) [RHEA:20641]

Not placed at a step:
Other members. Genes: hisD (ELQ94_12410, A0A3S0X998)
